Organism: Amycolatopsis echigonensis. Proteins placed by automatic annotation (unreviewed entries).

Member: tRNA (guanine(46)-N(7))-methyltransferase (EC 2.1.1.33). Genes: trmB (ATK30_3909, A0A2N3WGS4)
  guanosine(46) in tRNA + S-adenosyl-L-methionine = N(7)-methylguanosine(46) in tRNA + S-adenosyl-L-homocysteine [RHEA:42708]

Pathway: N(7)-methylguanine-tRNA biosynthesis (trna modification) in Amycolatopsis echigonensis.
